Path2Models BMID000000141973: D-Glutamine and D-glutamate metabolism
Organism: Rickettsia parkeri (strain Portsmouth)
5 reactions and 5 genes.
The model assigns no subsystems; reactions are grouped by the KEGG pathway of their KEGG reaction, so a group may be only a fragment of its pathway. Arrows are two-way because the pipeline did not curate directions.

reaction | equation | compartment | EC | gene rule | PMID
UDP-N-acetylmuramoyl-L-alanine:D-glutamate ligase(ADP-forming) | H(+) + ADP + phosphate + UDP-N-acetylmuramoyl-L-alanyl-D-glutamate(4-) <-> UDP-N-acetylmuramoyl-L-alaninate(3-) + ATP + D-glutamate | intracellular | 6.3.2.9 | MC1_03150 | -
UDP-N-acetylmuramate:L-alanine ligase (ADP-forming) | H(+) + UDP-N-acetylmuramoyl-L-alaninate(3-) + ADP + phosphate <-> ATP + L-alanine zwitterion + UDP-N-acetyl-alpha-D-muramate | intracellular | 6.3.2.8 | MC1_01860 | -
L-Glutamine amidohydrolase | H2O + L-glutamine zwitterion <-> NH4(+) + L-glutamate | intracellular | 1.4.1.13, 1.4.7.1, 3.5.1.2, 3.5.1.38, 4.3.3.6, 6.3.5.4, 6.3.5.5 | MC1_03755 | -
L-glutamate:NAD+ oxidoreductase (deaminating) | H2O + NAD(+) + L-glutamate <-> H(+) + NADH(2-) + NH4(+) + 2-oxoglutarate | intracellular | 1.4.1.2, 1.4.1.3, 1.4.1.4 | MC1_06520 or MC1_00690 | -
L-Glutamate:NADP+ oxidoreductase (deaminating) | H2O + NADP(+) + L-glutamate <-> H(+) + NH4(+) + 2-oxoglutarate + NADPH | intracellular | 1.4.1.13, 1.4.1.2, 1.4.1.3, 1.4.1.4 | MC1_00690 or MC1_06520 | -